Spermidine biosynthesis in Sinobaca qinghaiensis

Class: Amine and polyamine biosynthesis. Proteins placed by automatic annotation (unreviewed entries).

Sub-pathway: spermidine from putrescine
Step 1 of 1: spermidine synthase (EC 2.5.1.16). Genes: speE (ATL39_0118, A0A419V7E8)
  S-adenosyl 3-(methylsulfanyl)propylamine + putrescine = S-methyl-5'-thioadenosine + spermidine + H(+) [RHEA:12721]
